Pathway: Glycolysis / Gluconeogenesis - Gossypium hirsutum (upland cotton)
KEGG pathway ghi00010
Organism: Gossypium hirsutum (upland cotton) (Eukaryotes > Plants > Eudicots > Mallow family)
Genes are placed on KEGG's reference pathway by orthology. The organism may not use every step.
Class: Metabolism > Carbohydrate metabolism

Glycolysis is the process of converting glucose into pyruvate and generating small amounts of ATP (energy) and NADH (reducing power). It is a central pathway that produces important precursor metabolites: six-carbon compounds of glucose-6P and fructose-6P and three-carbon compounds of glycerone-P, glyceraldehyde-3P, glycerate-3P, phosphoenolpyruvate, and pyruvate. Acetyl-CoA, another important precursor metabolite, is produced by oxidative decarboxylation of pyruvate. When the enzyme genes of this pathway are examined in completely sequenced genomes, the reaction steps of three-carbon compounds from glycerone-P to pyruvate form a conserved core module, which is found in almost all organisms and which sometimes contains operon structures in bacterial genomes. Gluconeogenesis is a synthesis pathway of glucose from noncarbohydrate precursors. It is essentially a reversal of glycolysis with minor variations of alternative paths.

Glycolysis (Embden-Meyerhof pathway), glucose => pyruvate (module M00001, complete in this genome)
Step 1: alpha-D-Glucose => alpha-D-Glucose 6-phosphate. ATP + alpha-D-Glucose <=> ADP + alpha-D-Glucose 6-phosphate (R01786, EC 2.7.1.1). Catalysed by hexokinase: 107889104, 107891712, 107893309, 107897355, 107901166, 107902724, 107905797, 107911217, 107932052, 107938100, 107939469, 107940701, 107942756, 107945170, 107962718.
Step 2: alpha-D-Glucose 6-phosphate <=> D-Fructose 6-phosphate (R13199, EC 5.3.1.9). Catalysed by glucose-6-phosphate isomerase: 107918028, 107922074, 107943319, 107957810, 121230318.
Step 3: D-Fructose 6-phosphate => D-Fructose 1,6-bisphosphate. ATP + D-Fructose 6-phosphate <=> ADP + D-Fructose 1,6-bisphosphate (R00756, EC 2.7.1.11). Catalysed by 6-phosphofructokinase 1: 107887310, 107894800, 107897082, 107901151, 107901506, 107901507, 107905700, 107905736, 107907166, 107913191, 107929968, 107932044, 107949993, 107951697, 107953618, 107953863, 107958729.
Step 4: D-Fructose 1,6-bisphosphate <=> Glycerone phosphate + D-Glyceraldehyde 3-phosphate (R01068, EC 4.1.2.13). Catalysed by fructose-bisphosphate aldolase, class I: 107895164, 107899428, 107903807, 107905363, 107913527, 107913529, 107918770, 107919978, 107919979, 107926947, 107928128, 107945811, 107948544, 107959985, 121216173, 121228124.
Step 5: Glycerone phosphate <=> D-Glyceraldehyde 3-phosphate. D-Glyceraldehyde 3-phosphate <=> Glycerone phosphate (R01015, EC 5.3.1.1). Catalysed by triosephosphate isomerase (TIM): 107886002, 107898584, 107906555, 107916706, 107922568, 107932466, 107934418, 107949084, 107950159, 107953108, 107959115, 121207784.
Step 6: D-Glyceraldehyde 3-phosphate <=> 3-Phospho-D-glyceroyl phosphate. D-Glyceraldehyde 3-phosphate + Orthophosphate + NAD+ <=> 3-Phospho-D-glyceroyl phosphate + NADH + H+ (R01061, EC 1.2.1.12). Catalysed by glyceraldehyde 3-phosphate dehydrogenase (phosphorylating): 107886513, 107886514, 107888701, 107892188, 107895144, 107897036, 107899696, 107909816, 107911757, 107912091, 107924026, 107924606, 107926568, 107926571, 107957019, 107962236, 121209400, 121229134.
Step 7: 3-Phospho-D-glyceroyl phosphate <=> 3-Phospho-D-glycerate. ATP + 3-Phospho-D-glycerate <=> ADP + 3-Phospho-D-glyceroyl phosphate (R01512, EC 2.7.2.3). Catalysed by phosphoglycerate kinase: 107889582, 107891144, 107917863, 107917864, 107922096, 107922181.
Step 8: 3-Phospho-D-glycerate <=> 2-Phospho-D-glycerate. 2-Phospho-D-glycerate <=> 3-Phospho-D-glycerate (R01518, EC 5.4.2.11, 5.4.2.12). Catalysed by 2,3-bisphosphoglycerate-dependent phosphoglycerate mutase: 107905043, 107949200, 107957731, 107962433; 2,3-bisphosphoglycerate-independent phosphoglycerate mutase: 107902893, 107910752, 107915995, 107927473, 107951353; 2,3-bisphosphoglycerate-dependent phosphoglycerate mutase: 107897819, 107913202, 107945412.
Step 9: 2-Phospho-D-glycerate <=> Phosphoenolpyruvate. 2-Phospho-D-glycerate <=> Phosphoenolpyruvate + H2O (R00658, EC 4.2.1.11). Catalysed by enolase 1/2/3: 107887050, 107890127, 107905355, 107908720, 107933168, 107935612, 107942127, 107949751, 107953663, 121212681.
Step 10: Phosphoenolpyruvate => Pyruvate. ATP + Pyruvate <=> ADP + Phosphoenolpyruvate (R00200, EC 2.7.1.40). Catalysed by pyruvate kinase: 107886925, 107894021, 107895032, 107896315, 107897689, 107902633, 107905347, 107905348, 107908724, 107908963, 107908997, 107910846, 107912192, 107914993, 107915772, 107918419, 107924049, 107924635, 107927086, 107928530, 107929115, 107940219, 107942729, 107942803, 107942814, 107945865, 107947330, 107947398, 107951846, 107954715, 107963806, 121220926, 121224373, 121224620.

Gluconeogenesis, oxaloacetate => fructose-6P (module M00003, complete in this genome)
Step 1: Oxaloacetate => Phosphoenolpyruvate. ATP + Oxaloacetate <=> ADP + Phosphoenolpyruvate + CO2 (R00341, EC 4.1.1.49). Catalysed by phosphoenolpyruvate carboxykinase (ATP): 107913366, 107933840, 107935259, 107945321, 107950503.
Step 2: Phosphoenolpyruvate <=> 2-Phospho-D-glycerate. Reaction R00658 (107887050, 107890127, 107905355, 107908720, 107933168, 107935612, 107942127, 107949751, 107953663, 121212681), as in step 9 of module M00001.
Step 3: 2-Phospho-D-glycerate <=> 3-Phospho-D-glycerate. Reaction R01518 (107905043, 107949200, 107957731, 107962433, 107902893, 107910752, 107915995, 107927473, 107951353, 107897819, 107913202, 107945412), as in step 8 of module M00001.
Step 4: 3-Phospho-D-glycerate <=> 3-Phospho-D-glyceroyl phosphate. Reaction R01512 (107889582, 107891144, 107917863, 107917864, 107922096, 107922181), as in step 7 of module M00001.
Step 5: 3-Phospho-D-glyceroyl phosphate <=> D-Glyceraldehyde 3-phosphate. Reaction R01061 (107886513, 107886514, 107888701, 107892188, 107895144, 107897036, 107899696, 107909816, 107911757, 107912091, 107924026, 107924606, 107926568, 107926571, 107957019, 107962236, 121209400, 121229134), as in step 6 of module M00001.
Step 6: D-Glyceraldehyde 3-phosphate <=> Glycerone phosphate. Reaction R01015 (107886002, 107898584, 107906555, 107916706, 107922568, 107932466, 107934418, 107949084, 107950159, 107953108, 107959115, 121207784), as in step 5 of module M00001.
Step 7: Glycerone phosphate + D-Glyceraldehyde 3-phosphate <=> D-Fructose 1,6-bisphosphate. Reaction R01068 (107895164, 107899428, 107903807, 107905363, 107913527, 107913529, 107918770, 107919978, 107919979, 107926947, 107928128, 107945811, 107948544, 107959985, 121216173, 121228124), as in step 4 of module M00001.
Step 8: D-Fructose 1,6-bisphosphate => D-Fructose 6-phosphate. D-Fructose 1,6-bisphosphate + H2O <=> D-Fructose 6-phosphate + Orthophosphate (R00762, EC 3.1.3.11). Catalysed by fructose-1,6-bisphosphatase I: 107898531, 107899022, 107910443, 107924622, 107928931, 107932175, 107941694, 107947382, 107948854, 121213706, 121214610, 121223586.

Pyruvate oxidation, pyruvate => acetyl-CoA (module M00307, complete in this genome)
Step 1: Pyruvate + Thiamin diphosphate => 2-(alpha-Hydroxyethyl)thiamine diphosphate. Pyruvate + Thiamin diphosphate <=> 2-(alpha-Hydroxyethyl)thiamine diphosphate + CO2 (R00014, EC 1.2.4.1, 4.1.1.1). Catalysed by pyruvate dehydrogenase E1 component subunit alpha: 107886319, 107886628, 107899920, 107903690, 107909608, 107912283, 107923382, 107924236, 107945879, 107947825; pyruvate dehydrogenase E1 component subunit beta: 107886698, 107901882, 107905888, 107909532, 107913605, 107933123, 107938475, 107939441, 107946197, 107960263, 107961821; pyruvate decarboxylase: 107890944, 107890945, 107932439, 107937059, 107937060, 107946921, 107958418.
Step 2: 2-(alpha-Hydroxyethyl)thiamine diphosphate + Enzyme N6-(lipoyl)lysine <=> [Dihydrolipoyllysine-residue acetyltransferase] S-acetyldihydrolipoyllysine + Thiamin diphosphate (R03270, EC 1.2.4.1). Catalysed by pyruvate dehydrogenase E1 component subunit alpha: 107886319, 107886628, 107899920, 107903690, 107909608, 107912283, 107923382, 107924236, 107945879, 107947825; pyruvate dehydrogenase E1 component subunit beta: 107886698, 107901882, 107905888, 107909532, 107913605, 107933123, 107938475, 107939441, 107946197, 107960263, 107961821.
Step 3: [Dihydrolipoyllysine-residue acetyltransferase] S-acetyldihydrolipoyllysine <=> Acetyl-CoA + Enzyme N6-(dihydrolipoyl)lysine. Acetyl-CoA + Enzyme N6-(dihydrolipoyl)lysine <=> CoA + [Dihydrolipoyllysine-residue acetyltransferase] S-acetyldihydrolipoyllysine (R02569, EC 2.3.1.12). Catalysed by pyruvate dehydrogenase E2 component (dihydrolipoyllysine-residue acetyltransferase): 107896312, 107906083, 107914045, 107915775, 107919820, 107932387, 107958408, 107959530, 107960303, 121230836.
- Alternative to steps 1-3: Pyruvate => Acetyl-CoA. Pyruvate + CoA + NAD+ <=> Acetyl-CoA + CO2 + NADH + H+ (R00209, EC 1.2.1.104). Catalysed by pyruvate dehydrogenase E1 component subunit alpha: 107886319, 107886628, 107899920, 107903690, 107909608, 107912283, 107923382, 107924236, 107945879, 107947825; pyruvate dehydrogenase E1 component subunit beta: 107886698, 107901882, 107905888, 107909532, 107913605, 107933123, 107938475, 107939441, 107946197, 107960263, 107961821; dihydrolipoyl dehydrogenase: 107888950, 107892112, 107910553, 107926533, 107943359, 107951589; pyruvate dehydrogenase E2 component (dihydrolipoyllysine-residue acetyltransferase): 107896312, 107906083, 107914045, 107915775, 107919820, 107932387, 107958408, 107959530, 107960303, 121230836.
Step 4: Enzyme N6-(dihydrolipoyl)lysine <=> Enzyme N6-(lipoyl)lysine. Enzyme N6-(dihydrolipoyl)lysine + NAD+ <=> Enzyme N6-(lipoyl)lysine + NADH + H+ (R07618, EC 1.8.1.4). Catalysed by dihydrolipoyl dehydrogenase: 107888950, 107892112, 107910553, 107926533, 107943359, 107951589.

Further reactions
- alpha-D-Glucose <=> beta-D-Glucose (R01602, EC 5.1.3.3). Catalysed by aldose 1-epimerase: 107886858, 107888631, 107892067, 107892351, 107908492, 107911262, 107961688, 121202962.
- beta-D-Glucose => beta-D-Glucose 6-phosphate. ATP + beta-D-Glucose <=> ADP + beta-D-Glucose 6-phosphate (R01600, EC 2.7.1.1). Catalysed by hexokinase: 107889104, 107891712, 107893309, 107897355, 107901166, 107902724, 107905797, 107911217, 107932052, 107938100, 107939469, 107940701, 107942756, 107945170, 107962718.
- alpha-D-Glucose 6-phosphate <=> beta-D-Glucose 6-phosphate (R02739, EC 5.1.3.15, 5.3.1.9). Catalysed by glucose-6-phosphate 1-epimerase: 107895742, 107897664, 107897907, 107901303, 107906016, 107908756, 107909773, 107910076, 107913084, 107914467, 107919812, 107924590, 107926065, 107926231, 107947081, 107947102, 107958327; glucose-6-phosphate isomerase: 107918028, 107922074, 107943319, 107957810, 121230318.
- alpha-D-Glucose 6-phosphate <=> beta-D-Fructose 6-phosphate (R02740, EC 5.3.1.9). Catalysed by glucose-6-phosphate isomerase: 107918028, 107922074, 107943319, 107957810, 121230318.
- D-Fructose 6-phosphate <=> D-Fructose 1,6-bisphosphate. Diphosphate + D-Fructose 6-phosphate <=> Orthophosphate + D-Fructose 1,6-bisphosphate (R00764, EC 2.7.1.90). Catalysed by diphosphate-dependent phosphofructokinase: 107910055, 107912636, 107935397, 107941714, 107948223, 107951094, 107963121.
- D-Glyceraldehyde 3-phosphate => 3-Phospho-D-glycerate. D-Glyceraldehyde 3-phosphate + NADP+ + H2O <=> 3-Phospho-D-glycerate + NADPH + H+ (R01058, EC 1.2.1.9). Catalysed by glyceraldehyde-3-phosphate dehydrogenase (NADP+): 107900478, 107906840, 107906909, 107953798, 107958926, 107958996.
- 2,3-Bisphospho-D-glycerate => 2-Phospho-D-glycerate. 2,3-Bisphospho-D-glycerate + H2O <=> 2-Phospho-D-glycerate + Orthophosphate (R09532, EC 3.1.3.80). Catalysed by multiple inositol-polyphosphate phosphatase / 2,3-bisphosphoglycerate 3-phosphatase: 107900553, 107955204, 121230723.
- Pyruvate <=> Phosphoenolpyruvate. ATP + Pyruvate + Orthophosphate <=> AMP + Phosphoenolpyruvate + Diphosphate (R00206, EC 2.7.9.1). Catalysed by pyruvate, orthophosphate dikinase: 107897656, 107915082.
- Acetate => Acetyl-CoA. ATP + Acetate + CoA <=> AMP + Diphosphate + Acetyl-CoA (R00235, EC 6.2.1.1). Catalysed by acetyl-CoA synthetase: 107931605, 107962199, 107962385, 121218630; acetate/butyrate---CoA ligase: 107888947, 107892107, 107896613, 107908127, 107908505, 107933220, 107933241, 121208465, 121214488.
- 2-(alpha-Hydroxyethyl)thiamine diphosphate => Acetaldehyde. Acetaldehyde + Thiamin diphosphate <=> 2-(alpha-Hydroxyethyl)thiamine diphosphate (R00755, EC 4.1.1.1). Catalysed by pyruvate decarboxylase: 107890944, 107890945, 107932439, 107937059, 107937060, 107946921, 107958418.
- Acetaldehyde <=> Acetate. Acetaldehyde + NAD+ + H2O <=> Acetate + NADH + H+ (R00710, EC 1.2.1.3). Catalysed by aldehyde dehydrogenase (NAD+): 107901426, 107909433, 107909633, 107910383, 107935809, 107936560, 107937161, 107943995, 107944576, 107946218, 107952035, 107955587, 107958575, 107959306, 107962530, 121210958, 121211266, 121217621, 121224459; aldehyde dehydrogenase family 7 member A1: 107900603.
- (S)-Lactate <=> Pyruvate. (S)-Lactate + NAD+ <=> Pyruvate + NADH + H+ (R00703, EC 1.1.1.27). Catalysed by L-lactate dehydrogenase: 107940833, 107942082, 107946940, 121203531, 121215609, 121223571.
- Ethanol <=> Acetaldehyde. Ethanol + NADP+ <=> Acetaldehyde + NADPH + H+ (R00746, EC 1.1.1.2). Catalysed by alcohol dehydrogenase (NADP+): 107887466, 107888723, 107888724, 107889639, 107892865, 107898840, 107899336, 107899337, 107899341, 107899342, 107909982, 107910674, 107938746, 107940476, 107940477, 107946322, 107948914, 107948915, 107959341, 121209557.
- Ethanol <=> Acetaldehyde. Ethanol + NAD+ <=> Acetaldehyde + NADH + H+ (R00754, EC 1.1.1.1). Catalysed by alcohol dehydrogenase: 107909096, 107911778, 107928354; S-(hydroxymethyl)glutathione dehydrogenase / alcohol dehydrogenase: 107895864, 107908437, 107918101, 107922475, 107925905, 107952602, 107952741, 107956348, 107962418, 107962420, 121218233; alcohol dehydrogenase class-P: 107898217, 107909096, 107910426, 107910427, 107910430, 107910431, 107911677, 107911678, 107911778, 107922343, 107924007, 107924008, 107928354, 107939013, 107948547, 107951516, 107952016.
- D-Glucose 1-phosphate <=> alpha-D-Glucose 6-phosphate (R00959, EC 5.4.2.2). Catalysed by phosphoglucomutase: 107911553, 107922163, 107944052, 107947290, 121228298.

Compounds on the reference map, across all species
Pyruvate; Acetyl-CoA; D-Glucose; Acetate; Oxaloacetate; Thiamin diphosphate; Phosphoenolpyruvate; Acetaldehyde; D-Fructose 6-phosphate; D-Glucose 1-phosphate; Glycerone phosphate; D-Glyceraldehyde 3-phosphate; (S)-Lactate; 3-Phospho-D-glycerate; beta-D-Glucose; 3-Phospho-D-glyceroyl phosphate; alpha-D-Glucose; D-Fructose 1,6-bisphosphate; Ethanol; 2-Phospho-D-glycerate; alpha-D-Glucose 6-phosphate; 2,3-Bisphospho-D-glycerate; beta-D-Glucose 6-phosphate; Salicin; 2-(alpha-Hydroxyethyl)thiamine diphosphate; Arbutin; Arbutin 6-phosphate; Salicin 6-phosphate; Enzyme N6-(lipoyl)lysine; Enzyme N6-(dihydrolipoyl)lysine; [Dihydrolipoyllysine-residue acetyltransferase] S-acetyldihydrolipoyllysine

Modules complete in this genome
- Glycolysis, core module involving three-carbon compounds (M00002)
- Gluconeogenesis, oxaloacetate => fructose-6P (M00003)
- Glycolysis (Embden-Meyerhof pathway), glucose => pyruvate (M00001)
- Pyruvate oxidation, pyruvate => acetyl-CoA (M00307)

Related pathways
- Citrate cycle (TCA cycle); Pentose phosphate pathway; Starch and sucrose metabolism; Pyruvate metabolism; Propanoate metabolism; Carbon fixation by Calvin cycle
